Biosynthesis of various siderophores - Haemophilus ducreyi
KEGG pathway hdu00975
Organism: Haemophilus ducreyi (Prokaryotes > Bacteria > other Gammaproteobacteria > Haemophilus)
The steps and any description are KEGG's general ones. This genome's genes are matched to them by orthology.
Class: Metabolism > Biosynthesis of other secondary metabolites

[Reactions]
- Links L-Aspartate 4-semialdehyde and L-2,4-Diaminobutanoate. L-Glutamate + L-Aspartate 4-semialdehyde <=> 2-Oxoglutarate + L-2,4-Diaminobutanoate (R06977, EC 2.6.1.76). Catalysed by diaminobutyrate-2-oxoglutarate transaminase: dat (HD_0729).
- Links L-2,4-Diaminobutanoate and 1,3-Diaminopropane. L-2,4-Diaminobutanoate <=> 1,3-Diaminopropane + CO2 (R07650, EC 4.1.1.86). Catalysed by L-2,4-diaminobutyrate decarboxylase: ddc (HD_0726).
